Organism: Richelia intracellularis HH01. Proteins placed by automatic annotation (unreviewed entries).

Member: glucose-1-phosphate adenylyltransferase (EC 2.7.7.27). Genes: glgC (RINTHH_11290, M1WS76)
  alpha-D-glucose 1-phosphate + ATP + H(+) = ADP-alpha-D-glucose + diphosphate [RHEA:12120]
Member: starch synthase (EC 2.4.1.21). Genes: glgA (RINTHH_3470, M1WXT6)
  [(1->4)-alpha-D-glucosyl](n) + ADP-alpha-D-glucose = [(1->4)-alpha-D-glucosyl](n+1) + ADP + H(+) [RHEA:18189]
Other members. Genes: glgB (RINTHH_4400, M1X2C7)

Pathway: glycogen biosynthesis (glycan biosynthesis) in Richelia intracellularis HH01.
